Organism: Mycobacterium fragae. Proteins placed by automatic annotation (unreviewed entries).

Sub-pathway: (S)-dihydroorotate from bicarbonate
Step 1 of 3: carbamoyl-phosphate synthase (glutamine-hydrolyzing) (EC 6.3.5.5); glutaminase (EC 3.5.1.2). Genes: carA (AWC06_07285, A0A1X1V419)
  hydrogencarbonate + L-glutamine + 2 ATP + H2O = carbamoyl phosphate + L-glutamate + 2 ADP + phosphate + 2 H(+) [RHEA:18633]
  L-glutamine + H2O = L-glutamate + NH4(+) [RHEA:15889]
Step 1 of 3: carbamoyl-phosphate synthase (glutamine-hydrolyzing) (EC 6.3.5.5); carbamoyl-phosphate synthase (ammonia) (EC 6.3.4.16). Genes: carB (AWC06_07280, A0A1X1V460)
  hydrogencarbonate + L-glutamine + 2 ATP + H2O = carbamoyl phosphate + L-glutamate + 2 ADP + phosphate + 2 H(+) [RHEA:18633]
  hydrogencarbonate + NH4(+) + 2 ATP = carbamoyl phosphate + 2 ADP + phosphate + 2 H(+) [RHEA:18029]
Step 2 of 3: aspartate carbamoyltransferase (EC 2.1.3.2). Genes: pyrB (AWC06_07300, A0A1X1V3Y0)
  carbamoyl phosphate + L-aspartate = N-carbamoyl-L-aspartate + phosphate + H(+) [RHEA:20013]
Step 3 of 3: dihydroorotase (EC 3.5.2.3). Genes: pyrC (AWC06_07295, A0A1X1V3Z5)
  (S)-dihydroorotate + H2O = N-carbamoyl-L-aspartate + H(+) [RHEA:24296]

Sub-pathway: orotate from (S)-dihydroorotate (quinone route)
Step 1 of 1: dihydroorotate dehydrogenase (quinone) (EC 1.3.5.2). Genes: pyrD (AWC06_02335, A0A1X1UJL3)
  (S)-dihydroorotate + a quinone = orotate + a quinol [RHEA:30187]

Sub-pathway: UMP from orotate
Step 1 of 2: orotate phosphoribosyltransferase (EC 2.4.2.10). Genes: pyrE (AWC06_17115, A0A1X1UT81)
  orotidine 5'-phosphate + diphosphate = orotate + 5-phospho-alpha-D-ribose 1-diphosphate [RHEA:10380]
Step 2 of 2: orotidine-5'-phosphate decarboxylase (EC 4.1.1.23). Genes: pyrF (AWC06_07275, A0A1X1V407)
  orotidine 5'-phosphate + H(+) = UMP + CO2 [RHEA:11596]

Pathway: UMP biosynthesis via de novo pathway (pyrimidine metabolism) in Mycobacterium fragae.
